A KEGG organism pathway
Organism: Shewanella sedimentimangrovi (Prokaryotes > Bacteria > other Gammaproteobacteria > Shewanella)
Genes are placed on KEGG's reference pathway by orthology. The organism may not use every step.
Only part of this genome's gene assignments is listed here.

## Reactions
- Gangliotriaosylceramide-II3 sulfate => Lactosylceramide sulfate. Gangliotriaosylceramide-II3 sulfate + H2O <=> Lactosylceramide sulfate + N-Acetyl-D-galactosamine (R12963, EC 3.2.1.52). Catalysed by hexosaminidase: JYB85_04485.
- Globoside => alpha-D-Galactosyl-(1->4)-beta-D-galactosyl-(1->4)-beta-D-glucosyl-(1<->1)-ceramide. alpha-D-Galactosyl-(1->4)-beta-D-galactosyl-(1->4)-beta-D-glucosyl-(1<->1)-ceramide + N-Acetyl-D-galactosamine <=> Globoside + H2O (R04184, EC 3.2.1.52). Catalysed by hexosaminidase: JYB85_04485.
- N-Acetyl-D-galactosaminyl-(N-acetylneuraminyl)-D-galactosyl-D-glucosylceramide => GM3. N-Acetyl-D-galactosaminyl-(N-acetylneuraminyl)-D-galactosyl-D-glucosylceramide + H2O <=> GM3 + N-Acetyl-D-galactosamine (R04586, EC 3.2.1.52). Catalysed by hexosaminidase: JYB85_04485.
- GA2 => Lactosylceramide. GA2 + H2O <=> Lactosylceramide + N-Acetyl-D-galactosamine (R03492, EC 3.2.1.52). Catalysed by hexosaminidase: JYB85_04485.

The pathway described above: Sphingolipid metabolism - Shewanella sedimentimangrovi
KEGG pathway ssem00600
Class: Metabolism > Lipid metabolism
